Pentose and glucuronate interconversions - Neisseria gonorrhoeae NCCP11945
KEGG pathway ngk00040
Organism: Neisseria gonorrhoeae NCCP11945 (Prokaryotes > Bacteria > Betaproteobacteria > Neisseria)
Genes are placed on KEGG's reference pathway by orthology. The organism may not use every step.
Class: Metabolism > Carbohydrate metabolism

[Reactions]
- D-Glucose 1-phosphate => UDP-glucose. UTP + D-Glucose 1-phosphate <=> Diphosphate + UDP-glucose (R00289, EC 2.7.7.9). Catalysed by UTP--glucose-1-phosphate uridylyltransferase: NGK_0355.
- D-Ribulose 5-phosphate <=> D-Xylulose 5-phosphate (R01529, EC 5.1.3.1). Catalysed by ribulose-phosphate 3-epimerase: NGK_1119.
